Molybdopterin biosynthesis in Mytilus galloprovincialis

Class: Cofactor biosynthesis. Proteins placed by automatic annotation (unreviewed entries).

Member: molybdopterin synthase (EC 2.8.1.12). Genes: MGAL_10B038907 (A0A8B6BI48)
  2 [molybdopterin-synthase sulfur-carrier protein]-C-terminal-Gly-aminoethanethioate + cyclic pyranopterin phosphate + H2O = molybdopterin + 2 [molybdopterin-synthase sulfur-carrier protein]-C-terminal Gly-Gly + 2 H(+) [RHEA:26333]
Member: molybdopterin molybdotransferase (EC 2.10.1.1); molybdopterin adenylyltransferase (EC 2.7.7.75). Genes: MGAL_10B092301A (A0A8B6HQN3)
  adenylyl-molybdopterin + molybdate = Mo-molybdopterin + AMP + H(+) [RHEA:35047]
  molybdopterin + ATP + H(+) = adenylyl-molybdopterin + diphosphate [RHEA:31331]
Member: cyclic pyranopterin monophosphate synthase (EC 4.6.1.17); GTP 3',8-cyclase (EC 4.1.99.22). Genes: MGAL_10B056667 (A0A8B6HL77)
  (8S)-3',8-cyclo-7,8-dihydroguanosine 5'-triphosphate = cyclic pyranopterin phosphate + diphosphate [RHEA:49580]
  GTP + AH2 + S-adenosyl-L-methionine = (8S)-3',8-cyclo-7,8-dihydroguanosine 5'-triphosphate + 5'-deoxyadenosine + L-methionine + A + H(+) [RHEA:49576]
Other members. Genes: MGAL_10B024719 (A0A8B6BIT9)
